2315729.3 (emmamglass/ProbioticsAndWomensHealth): Biotin metabolism
Organism: Paenibacillus ottowii
5 reactions and 4 genes.
The model file names no subsystems; reactions are grouped by the subsystem or pathway that their identifiers have in BiGG, VMH, KEGG or MetaCyc, so a group may be only a fragment of its pathway.
Identifiers like sgl:SG1466 are KEGG genes, often of other species, which seem to stand in for this genome's matching genes.

1. 7,8-Diaminononanoate:carbon-dioxide cyclo-ligase, EC 6.3.3.3
   7-8-Diaminononanoate + ATP + CO2 → Dethiobiotin + ADP + Phosphate + 3 H+  (cytosol)
   Genes: sgl:SG1466

2. S-Adenosyl-L-Methionine:Malonyl-Coa O-Methyltransferase, EC 2.1.1.197
   S-Adenosyl-L-methionine + Malonyl-CoA ⇌ Malonyl-CoA methyl ester + S-Adenosyl-homocysteine  (cytosol)
   Genes: vas:GT360_05015

3. Biotin:CoA ligase (AMP-forming), EC 6.2.1.11, 6.3.4.10, 6.3.4.11
   BIOT + ATP → Biotinyl-5-AMP + PPi  (cytosol)
   Genes: ppq:PPSQR21_028730

4. Biotinyl-5'-AMP:apo-[carboxylase] ligase (AMP-forming), EC 6.3.4.10, 6.3.4.11, 6.3.4.15
   Apo-[carboxylase] + Biotinyl-5-AMP ⇌ AMP + 2 H+ + Holo-[carboxylase]  (cytosol)
   Genes: ppq:PPSQR21_028730

5. Pimelyl-[Acyl-Carrier Protein] Methyl Ester Hydrolase, EC 3.1.1.85
   O-[S-(6-methoxycarbonylhexanoyl)pantetheine-4'-phosphoryl]-L-serine(1-) residue + H2O ⇌ 7-Hydroxy-7-oxoheptanoyl-[acyl-carrier protein] + Methanol  (cytosol)
   Genes: frf:LO80_01280

Genes: sgl:SG1466, vas:GT360_05015, ppq:PPSQR21_028730, frf:LO80_01280